A KEGG organism pathway
Organism: Acetobacter sp. JWB (Prokaryotes > Bacteria > Alphaproteobacteria > Acetobacter)
Projected from a reference pathway through KEGG orthologs, so not all of it need apply to this organism.

Genes
* rpoB (DS739_04860): DNA-directed RNA polymerase subunit beta [K03043; EC 2.7.7.6]
* rpoC (DS739_04865): DNA-directed RNA polymerase subunit beta' [K03046; EC 2.7.7.6]
* DS739_05010: DNA-directed RNA polymerase subunit alpha [K03040; EC 2.7.7.6]
* DS739_03435: DNA-directed RNA polymerase subunit omega [K03060; EC 2.7.7.6]

The pathway described above: RNA polymerase - Acetobacter sp. JWB
KEGG pathway acet03020
Class: Genetic Information Processing > Transcription
